A KEGG organism pathway
Organism: Ipomoea triloba (trilobed morning glory) (Eukaryotes > Plants > Eudicots > Morning-glory family)
The steps and any description are KEGG's general ones. This genome's genes are matched to them by orthology.

## Genes
- 116015115: ATP-dependent DNA helicase 2 subunit KU70 [K10884]
- 116017002: ATP-dependent DNA helicase 2 subunit KU80 [K10885]
- 116004188: DNA polymerase lambda-like isoform X1 [K03512; EC 2.7.7.7, 4.2.99.-]
- 116027911: DNA polymerase lambda-like [K03512; EC 2.7.7.7, 4.2.99.-]
- 115999178: DNA ligase 4 [K10777; EC 6.5.1.1]
- 116001775: DNA repair protein XRCC4-like [K10886]
- 116023040: DNA repair protein RAD50 [K10866; EC 3.6.-.-]
- 116019084: double-strand break repair protein MRE11 isoform X1 [K10865]
- 116031715: flap endonuclease 1 isoform X1 [K04799; EC 3.1.-.-]

This pathway is Non-homologous end-joining - Ipomoea triloba (trilobed morning glory).
KEGG pathway itr03450
Class: Genetic Information Processing > Replication and repair
